Organism: Gallus gallus

Ligands in cell-cell communication lists:
- IL12A: listed by ConnectomeDB2025; inferred from the human pair; PMID 11086056
- IL12B: listed by ConnectomeDB2025; inferred from the human pair; PMID 29287995, 7843232
- IL23A: listed by ConnectomeDB2025; inferred from the human pair; PMID 11114383

Receptor: IL12RB1